O-Antigen nucleotide sugar biosynthesis - Jeotgalibaca ciconiae
KEGG pathway jeh00541
Organism: Jeotgalibaca ciconiae (Prokaryotes > Bacteria > Bacilli > Jeotgalibaca)
Genes are placed on KEGG's reference pathway by orthology. The organism may not use every step.
Class: Metabolism > Glycan biosynthesis and metabolism

dTDP-L-Rha biosynthesis, Glc-1P => dTDP-L-Rha (module M00793, complete in this genome)
Step 1: D-Glucose 1-phosphate => dTDP-glucose. dTTP + D-Glucose 1-phosphate <=> Diphosphate + dTDP-glucose (R02328, EC 2.7.7.24). Catalysed by glucose-1-phosphate thymidylyltransferase: EJN90_09835, rfbA (EJN90_09885).
Step 2: dTDP-glucose => dTDP-4-oxo-6-deoxy-D-glucose. dTDP-glucose <=> dTDP-4-oxo-6-deoxy-D-glucose + H2O (R06513, EC 4.2.1.46). Catalysed by dTDP-glucose 4,6-dehydratase: rfbB (EJN90_09895).
Step 3: dTDP-4-oxo-6-deoxy-D-glucose <=> dTDP-4-dehydro-beta-L-rhamnose (R06514, EC 5.1.3.13). Catalysed by dTDP-4-dehydrorhamnose 3,5-epimerase: rfbC (EJN90_09890).
Step 4: dTDP-4-dehydro-beta-L-rhamnose => dTDP-L-rhamnose. dTDP-L-rhamnose + NADP+ <=> dTDP-4-dehydro-beta-L-rhamnose + NADPH + H+ (R02777, EC 1.1.1.133). Catalysed by dTDP-4-dehydrorhamnose reductase: rfbD (EJN90_09900).

UDP-GalNAcA biosynthesis, UDP-GlcNAc => UDP-GalNAcA (module M01036, partly present)
Step 1: UDP-N-acetyl-alpha-D-glucosamine => UDP-N-acetyl-2-amino-2-deoxy-D-glucuronate. UDP-N-acetyl-alpha-D-glucosamine + 2 NAD+ + H2O <=> UDP-N-acetyl-2-amino-2-deoxy-D-glucuronate + 2 NADH + 2 H+ (R00421, EC 1.1.1.136). Catalysed by UDP-N-acetyl-D-glucosamine/UDP-N-acetyl-D-galactosamine dehydrogenase: EJN90_09920.
Step 2: UDP-N-acetyl-2-amino-2-deoxy-D-glucuronate <=> UDP-N-acetyl-D-galactosaminuronic acid. Reaction R08706. No gene is listed for this step.
Step 3: From the substrate of step 1: UDP-N-acetyl-alpha-D-glucosamine => UDP-N-acetyl-D-galactosamine. Reaction R00418. No gene is listed for this step.
Step 4: UDP-N-acetyl-D-galactosamine => UDP-N-acetyl-D-galactosaminuronic acid. UDP-N-acetyl-D-galactosamine + 2 NAD+ + H2O <=> UDP-N-acetyl-D-galactosaminuronic acid + 2 NADH + 2 H+ (R06894, EC 1.1.1.-). Catalysed by UDP-N-acetyl-D-glucosamine/UDP-N-acetyl-D-galactosamine dehydrogenase: EJN90_09920.

Further reactions
  UDP-N-acetyl-alpha-D-glucosamine => UDP-2-acetamido-4-dehydro-2,6-dideoxyglucose. UDP-N-acetyl-alpha-D-glucosamine <=> UDP-2-acetamido-4-dehydro-2,6-dideoxyglucose + H2O (R10266, EC 4.2.1.135). Catalysed by UDP-N-acetylglucosamine 4,6-dehydratase: EJN90_09820.
  UDP-glucose => UDP-glucuronate. UDP-glucose + H2O + 2 NAD+ <=> UDP-glucuronate + 2 NADH + 2 H+ (R00286, EC 1.1.1.22). Catalysed by UDPglucose 6-dehydrogenase: EJN90_09930.
  D-Glucose 1-phosphate <=> UDP-glucose. UTP + D-Glucose 1-phosphate <=> Diphosphate + UDP-glucose (R00289, EC 2.7.7.9). Catalysed by UTP--glucose-1-phosphate uridylyltransferase: galU (EJN90_08135), galU (EJN90_09925).
  N-Acetyl-alpha-D-glucosamine 1-phosphate => UDP-N-acetyl-alpha-D-glucosamine. UTP + N-Acetyl-alpha-D-glucosamine 1-phosphate <=> Diphosphate + UDP-N-acetyl-alpha-D-glucosamine (R00416, EC 2.7.7.23). Catalysed by bifunctional UDP-N-acetylglucosamine pyrophosphorylase / glucosamine-1-phosphate N-acetyltransferase: glmU (EJN90_03700).

Modules complete in this genome
  dTDP-L-Rha biosynthesis, Glc-1P => dTDP-L-Rha (M00793)
